Chromatin organisation > DNA methylation > RNA-independent DNA methylation > DNA methyltransferase (MET)
Daucus carota, MapMan bin assignment (PLAZA 5.0)

Identifier: 12.5.2.2
Parent bin: Chromatin organisation > DNA methylation > RNA-independent DNA methylation

Genes assigned to this bin (3):
- DCAR_003283
- DCAR_009626
- DCAR_019941
